L-leucine biosynthesis in Mycobacterium shottsii

Class: Amino-acid biosynthesis. Proteins placed by automatic annotation (unreviewed entries).

Sub-pathway: L-leucine from 3-methyl-2-oxobutanoate
Step 1 of 4: 2-isopropylmalate synthase (EC 2.3.3.13). Genes: leuA (MSHO_10260, A0A7I7L6J5)
  3-methyl-2-oxobutanoate + acetyl-CoA + H2O = (2S)-2-isopropylmalate + CoA + H(+) [RHEA:21524]
Step 2 of 4: 3-isopropylmalate dehydratase (EC 4.2.1.33). Genes: leuC (MSHO_55190, A0A7I7LK49), leuD (MSHO_55180, A0A7I7LLC4)
  (2R,3S)-3-isopropylmalate = (2S)-2-isopropylmalate [RHEA:32287]
Step 3 of 4: 3-isopropylmalate dehydrogenase (EC 1.1.1.85). Genes: leuB (MSHO_55290, A0A7I7LK57)
  (2R,3S)-3-isopropylmalate + NAD(+) = 4-methyl-2-oxopentanoate + CO2 + NADH [RHEA:32271]
Step 4 of 4: branched-chain-amino-acid transaminase (EC 2.6.1.42). Genes: ilvE (MSHO_46690, A0A7I7LHS8)
  L-isoleucine + 2-oxoglutarate = (S)-3-methyl-2-oxopentanoate + L-glutamate [RHEA:24801]
  L-valine + 2-oxoglutarate = 3-methyl-2-oxobutanoate + L-glutamate [RHEA:24813]
  L-leucine + 2-oxoglutarate = 4-methyl-2-oxopentanoate + L-glutamate [RHEA:18321]
